# Biosynthesis of unsaturated fatty acids - Pseudoalteromonas phenolica
KEGG pathway pphe01040
Organism: Pseudoalteromonas phenolica (Prokaryotes > Bacteria > other Gammaproteobacteria > Pseudoalteromonas)
Genes are placed on KEGG's reference pathway by orthology. The organism may not use every step.
Class: Metabolism > Lipid metabolism

## Reactions
  Palmitoyl-CoA => Hexadecanoic acid. Palmitoyl-CoA + H2O <=> CoA + Hexadecanoic acid (R01274, EC 3.1.2.2, 3.1.2.20, 3.1.2.-). Catalysed by acyl-CoA thioesterase I: PP2015_3463, PP2015_3642; acyl-CoA thioesterase II: PP2015_3057.
  Stearoyl-CoA => Oleoyl-CoA. Stearoyl-CoA + 2 Ferrocytochrome b5 + Oxygen + 2 H+ <=> Oleoyl-CoA + 2 Ferricytochrome b5 + 2 H2O (R02222, EC 1.14.19.1). Catalysed by stearoyl-CoA desaturase (Delta-9 desaturase): PP2015_88.
  Links Stearoyl-CoA and Oleoyl-CoA. Stearoyl-CoA + NADPH + H+ + Oxygen <=> Oleoyl-CoA + NADP+ + 2 H2O (R12048, EC 1.14.19.-). Catalysed by NADPH-dependent stearoyl-CoA 9-desaturase: PP2015_1437; stearoyl-CoA 9-desaturase NADPH oxidoreductase: PP2015_1436.
  Palmitoyl-CoA => Palmitoleoyl-CoA. Palmitoyl-CoA + 2 Ferrocytochrome b5 + Oxygen + 2 H+ <=> Palmitoleoyl-CoA + 2 Ferricytochrome b5 + 2 H2O (R12173, EC 1.14.19.1). Catalysed by stearoyl-CoA desaturase (Delta-9 desaturase): PP2015_88.
